# Thiamine metabolism - Candidatus Zinderia insecticola
KEGG pathway zin00730
Organism: Candidatus Zinderia insecticola (Prokaryotes > Bacteria > Betaproteobacteria > Zinderia)
Projected from a reference pathway through KEGG orthologs, so not all of it need apply to this organism.
Only part of this genome's gene assignments is listed here.
Class: Metabolism > Metabolism of cofactors and vitamins

Reactions
  Aminoimidazole ribotide => 4-Amino-2-methyl-5-(phosphooxymethyl)pyrimidine. Aminoimidazole ribotide + S-Adenosyl-L-methionine <=> 4-Amino-2-methyl-5-(phosphooxymethyl)pyrimidine + 5'-Deoxyadenosine + L-Methionine + Formate + CO (R03472, EC 4.1.99.17). Catalysed by phosphomethylpyrimidine synthase: thiC (ZICARI_193).
  4-Amino-2-methyl-5-(phosphooxymethyl)pyrimidine => 4-Amino-5-hydroxymethyl-2-methylpyrimidine diphosphate. ATP + 4-Amino-2-methyl-5-(phosphooxymethyl)pyrimidine <=> ADP + 4-Amino-5-hydroxymethyl-2-methylpyrimidine diphosphate (R04509, EC 2.7.4.7). Catalysed by hydroxymethylpyrimidine/phosphomethylpyrimidine kinase: thiD (ZICARI_126).
  4-Amino-5-hydroxymethyl-2-methylpyrimidine => 4-Amino-2-methyl-5-(phosphooxymethyl)pyrimidine. ATP + 4-Amino-5-hydroxymethyl-2-methylpyrimidine <=> ADP + 4-Amino-2-methyl-5-(phosphooxymethyl)pyrimidine (R03471, EC 2.7.1.49). Catalysed by hydroxymethylpyrimidine/phosphomethylpyrimidine kinase: thiD.
  [Enzyme]-cysteine + L-Cysteine => [Enzyme]-S-sulfanylcysteine. [Enzyme]-cysteine + L-Cysteine <=> [Enzyme]-S-sulfanylcysteine + L-Alanine (R07460, EC 2.8.1.7). Catalysed by cysteine desulfurase: iscS (ZICARI_082).
